RNA processing > pre-mRNA splicing > spliceosome-associated non-snRNP factor activities > SMU splicing factor complex > component SMU1
Punica granatum, MapMan bin assignment (PLAZA 5.0)

Identifier: 16.2.6.10.1
Parent bin: RNA processing > pre-mRNA splicing > spliceosome-associated non-snRNP factor activities > SMU splicing factor complex

Genes assigned to this bin (1):
- PGR031G3502
